UMP biosynthesis via salvage pathway in Streptomyces murinus

Class: Pyrimidine metabolism. Proteins placed by automatic annotation (unreviewed entries).

Sub-pathway: UMP from uracil
Step 1 of 1: uracil phosphoribosyltransferase (EC 2.4.2.9). Genes: upp (HDA42_003790, A0A7W3RLW8)
  UMP + diphosphate = 5-phospho-alpha-D-ribose 1-diphosphate + uracil [RHEA:13017]
